Riboflavin biosynthesis in Cecembia calidifontis

Class: Cofactor biosynthesis. Proteins placed by automatic annotation (unreviewed entries).

Sub-pathway: 2-hydroxy-3-oxobutyl phosphate from D-ribulose 5-phosphate
Step 1 of 1: 3,4-dihydroxy-2-butanone-4-phosphate synthase (EC 4.1.99.12); GTP cyclohydrolase II (EC 3.5.4.25). Genes: ribBA (BC751_2918, A0A4Q7PEN9)
  D-ribulose 5-phosphate = (2S)-2-hydroxy-3-oxobutyl phosphate + formate + H(+) [RHEA:18457]
  GTP + 4 H2O = 2,5-diamino-6-hydroxy-4-(5-phosphoribosylamino)-pyrimidine + formate + 2 phosphate + 3 H(+) [RHEA:23704]

Sub-pathway: 5-amino-6-(D-ribitylamino)uracil from GTP
Step 2 of 4: diaminohydroxyphosphoribosylaminopyrimidine deaminase (EC 3.5.4.26); 5-amino-6-(5-phosphoribosylamino)uracil reductase (EC 1.1.1.193). Genes: BC751_1419 (A0A4V2F6C8)
  2,5-diamino-6-hydroxy-4-(5-phosphoribosylamino)-pyrimidine + H2O + H(+) = 5-amino-6-(5-phospho-D-ribosylamino)uracil + NH4(+) [RHEA:21868]
  5-amino-6-(5-phospho-D-ribitylamino)uracil + NADP(+) = 5-amino-6-(5-phospho-D-ribosylamino)uracil + NADPH + H(+) [RHEA:17845]

Sub-pathway: riboflavin from 2-hydroxy-3-oxobutyl phosphate and 5-amino-6-(D-ribitylamino)uracil
Step 1 of 2: 6,7-dimethyl-8-ribityllumazine synthase (EC 2.5.1.78). Genes: ribH (BC751_1088, A0A4Q7P6D8)
  (2S)-2-hydroxy-3-oxobutyl phosphate + 5-amino-6-(D-ribitylamino)uracil = 6,7-dimethyl-8-(1-D-ribityl)lumazine + phosphate + 2 H2O + H(+) [RHEA:26152]
